EMBL GEMs Marinomonas ushuaiensis DSM 15871: Glutamate metabolism
Organism: Marinomonas ushuaiensis DSM 15871
6 reactions and 7 genes.
The model file names no subsystems; reactions are grouped by the subsystem or pathway that their identifiers have in BiGG, VMH, KEGG or MetaCyc, so a group may be only a fragment of its pathway.

1. Glutaminase, EC 6.3.5.5
   L-Glutamine + H2O -> L-Glutamate + Ammonium  (periplasm)
   Genes: WP_036163628.1

2. Glutamine synthetase, EC 6.3.1.2
   ATP + L-Glutamate + Ammonium -> ADP + L-Glutamine + H+ + Phosphate  (cytosol)
   Genes: WP_036158670.1

3. Glutaminase, EC 6.3.5.5
   L-Glutamine + H2O -> L-Glutamate + Ammonium  (cytosol)
   Genes: WP_036160623.1

4. Glutamate Decarboxylase, EC 4.1.1.15
   L-Glutamate + H+ -> 4-Aminobutanoate + CO2  (cytosol)
   Genes: WP_036163283.1

5. Glutamate dehydrogenase  NAD, EC 1.4.1.4
   L-Glutamate + H2O + NAD+ -> 2-Oxoglutarate + H+ + NADH + Ammonium  (cytosol)
   Genes: WP_036161584.1

6. Glutamate synthase (NADPH), EC 1.4.1.13
   2-Oxoglutarate + L-Glutamine + H+ + NADPH -> 2 L-Glutamate + NADP+  (cytosol)
   Genes: WP_036163601.1 and WP_036163602.1

Genes: WP_036158670.1, WP_036163283.1, WP_036161584.1, WP_036160623.1, WP_036163628.1, WP_036163601.1, WP_036163602.1